One subsystem of EMBL GEMs unicellular cyanobacterium SU2, a genome-scale metabolic model of unicellular cyanobacterium SU2: 26 reactions and 22 genes.
The model file names no subsystems; reactions are grouped by the subsystem or pathway that their identifiers have in BiGG, VMH, KEGG or MetaCyc, so a group may be only a fragment of its pathway.

reaction | equation | compartment | EC | gene rule | PMID
Adenosylmethionine decarboxylase | S-Adenosyl-L-methionine + H+ -> S-Adenosylmethioninamine + CO2 | cytosol | 4.1.1.50 | WP_085436786.1 | -
Spermidine synthase | S-Adenosylmethioninamine + Putrescine -> 5-Methylthioadenosine + H+ + Spermidine | cytosol | 2.5.1.16 | - | -
5  methylthioadenosine phosphorylase | 5-Methylthioadenosine + Phosphate -> Adenine + 5-Methylthio-5-deoxy-D-ribose 1-phosphate | cytosol | 2.4.2.28 | WP_085434151.1 | -
5-methylthioribose-1-phosphate isomerase | 5-Methylthio-5-deoxy-D-ribose 1-phosphate <-> 5-Methylthio-5-deoxy-D-ribulose 1-phosphate | cytosol | 5.3.1.23 | WP_085433043.1 | -
5-Methylthio-5-deoxy-D-ribulose 1-phosphate dehydratase | 5-Methylthio-5-deoxy-D-ribulose 1-phosphate -> H2O + 2,3-diketo-5-methylthio-1-phosphopentane | cytosol | 4.2.1.109 | - | -
2,3-diketo-5-methylthio-1-phosphopentane degradation reaction | 3 H2O + 2 NAD+ + 2,3-diketo-5-methylthio-1-phosphopentane -> Formate + 4 H+ + 2 NADH + Phosphate + 2-keto-4-methylthiobutyrate | cytosol | - | - | -
2-keto-4-methylthiobutyrate transamination | L-Glutamate + 2-keto-4-methylthiobutyrate -> 2-Oxoglutarate + L-Methionine | cytosol | 2.6.1.5, 2.6.1.57 | WP_085432483.1 | -
4-aminobutyrate transaminase | 4-Aminobutanoate + 2-Oxoglutarate -> L-Glutamate + Succinic semialdehyde | cytosol | 2.6.1.19 | WP_085432868.1 or WP_085434074.1 | -
N-acetylglutamate synthase | Acetyl-CoA + L-Glutamate -> N-Acetyl-L-glutamate + CoA + H+ | cytosol | 2.3.1.1 | WP_085434619.1 or WP_085435086.1 | -
Acetylglutamate kinase | N-Acetyl-L-glutamate + ATP -> N-Acetyl-L-glutamyl 5-phosphate + ADP | cytosol | 2.7.2.8 | WP_085432734.1 | -
N-acetyl-g-glutamyl-phosphate reductase | N-Acetyl-L-glutamate 5-semialdehyde + NADP+ + Phosphate <-> N-Acetyl-L-glutamyl 5-phosphate + H+ + NADPH | cytosol | 1.2.1.38 | WP_085436113.1 | -
Acetylornithine transaminase | N2-Acetyl-L-ornithine + 2-Oxoglutarate <-> N-Acetyl-L-glutamate 5-semialdehyde + L-Glutamate | cytosol | 2.6.1.11 | WP_085434074.1 | -
N-acetylornithine deacetylase | N-Acetyl-L-glutamate 5-semialdehyde + H2O -> Acetate + L-Glutamate 5-semialdehyde | cytosol | - | - | -
L-glutamate 5-semialdehyde dehydratase (spontaneous) | L-Glutamate 5-semialdehyde -> 1-Pyrroline-5-carboxylate + H+ + H2O | cytosol | - | none (spontaneous) | -
1-pyrroline-5-carboxylate dehydrogenase | 1-Pyrroline-5-carboxylate + 2 H2O + NAD+ -> L-Glutamate + H+ + NADH | cytosol | 1.5.1.12 | WP_085432713.1 | -
Glutamate 5-kinase | ATP + L-Glutamate -> ADP + L-Glutamate 5-phosphate | cytosol | 2.7.2.11 | WP_085436537.1 | -
Glutamate-5-semialdehyde dehydrogenase | L-Glutamate 5-phosphate + H+ + NADPH -> L-Glutamate 5-semialdehyde + NADP+ + Phosphate | cytosol | 1.2.1.41 | WP_085433898.1 or WP_085436268.1 | -
Pyrroline-5-carboxylate reductase | 1-Pyrroline-5-carboxylate + 2 H+ + NADPH -> NADP+ + L-Proline | cytosol | 1.5.1.2 | WP_085433255.1 | -
Proline dehydrogenase | FAD + L-Proline -> 1-Pyrroline-5-carboxylate + FADH2 + H+ | cytosol | 1.5.99.8 | WP_085432713.1 | -
Pyrroline-5-carboxylate reductase(nadh) | 1-Pyrroline-5-carboxylate + 2 H+ + NADH -> NAD+ + L-Proline | cytosol | 1.5.99.8 | WP_085433255.1 | -
Succinate-semialdehyde dehydrogenase (NADP) | H2O + NADP+ + Succinic semialdehyde -> 2 H+ + NADPH + Succinate | cytosol | 1.2.1.79 | WP_085436602.1 | -
Carbamoyl-phosphate synthase (glutamine-hydrolysing) | 2 ATP + L-Glutamine + H2O + Bicarbonate -> 2 ADP + Carbamoyl phosphate + L-Glutamate + 2 H+ + Phosphate | cytosol | 6.3.5.5 | WP_085434506.1 and WP_085434813.1 | -
Ornithine carbamoyltransferase | Carbamoyl phosphate + Ornithine <-> L-Citrulline + H+ + Phosphate | cytosol | 2.1.3.3 | WP_085435567.1 | -
Argininosuccinate synthase | L-Aspartate + ATP + L-Citrulline -> AMP + N(omega)-(L-Arginino)succinate + H+ + Diphosphate | cytosol | 6.3.4.5 | WP_085436869.1 | -
Argininosuccinate lyase | N(omega)-(L-Arginino)succinate <-> L-Arginine + Fumarate | cytosol | 4.3.2.1 | WP_085435944.1 | -
Arginine decarboxylase | L-Arginine + H+ -> Agmatine + CO2 | cytosol | 4.1.1.19 | WP_085435764.1 | -

Subsystem: Arginine and proline metabolism